CRISPR-Cas system in Candidatus Bipolaricaulis sibiricus

Genome GCA_004102645.1 (Other_Bacteria); 8 of 46 orthologous groups present.

- Cas3, CRISPR-Cas type I system-associated endonuclease/helicase Cas3 (COG1203): BIP78_0919 (QAA76685.1, 765 aa)
- Cas2, CRISPR/Cas system-associated endoribonuclease Cas2 (COG1343): BIP78_0925 (QAA76691.1, 96 aa)
- Cas4, CRISPR/Cas system-associated exonuclease Cas4, RecB family (COG1468): BIP78_0910 (QAA76676.1, 247 aa), BIP78_0923 (QAA76689.1, 237 aa)
- Cas1, CRISPR-Cas system-associated integrase Cas1 (COG1518): BIP78_0924 (QAA76690.1, 343 aa)
- Cas5, CRISPR/Cas system-associated protein Cas5, RAMP superfamily (COG1688): BIP78_0920 (QAA76686.1, 254 aa)
- Csa3, CRISPR-associated protein Csa3, CARF domain (COG3415): BIP78_0128 (QAA75896.1, 319 aa), BIP78_1182 (QAA76948.1, 342 aa), BIP78_1644 (QAA77408.1, 390 aa)
- Cas7, CRISPR-Cas system type I effector complex subunit Cas7,  RAMP superfamily (COG3649): BIP78_0922 (QAA76688.1, 324 aa)
- Cas8c, CRISPR-Cas system type I-C effector complex large subunit Cas8c (COG5941): BIP78_0921 (QAA76687.1, 568 aa)
Not found in this genome: Csm5 (COG1332), Cmr4 (COG1336), Csm3 (COG1337), Cas10 (COG1353), Cmr1 (COG1367), Csm2 (COG1421), Csx1 (COG1517), Csm4 (COG1567), Cas6 (COG1583), Cmr6 (COG1604), Cmr3 (COG1769), Cas7 (COG1857), Cas3 (COG2254), Cmr5 (COG3337), Cas9 (COG3513), Csm6 (COG4006), Cas4 (COG4343), Cas6a (COG5551), Cas10d (COG5930), Cas12a (COG5931), Cas3f (COG5932), Cas5f (COG5933), Cas6e (COG5934), Cas6f (COG5935), Cas7f (COG5936), Cas8a4 (COG5937), Cas8b1 (COG5938), Cas8b2 (COG5939), Cas8b3 (COG5940), Cas8e (COG5942), Cas8f (COG5943), Cas8g1 (COG5944), Csb1gr7 (COG5945), Csb5gr5 (COG5946), Csc1gr5 (COG5947), Csc2gr7 (COG5948), Cse2gr11 (COG5949), Csx10gr5 (COG5950)
